One subsystem of EMBL GEMs Bacillus acidicola FJAT 2406, a genome-scale metabolic model of Bacillus acidicola FJAT 2406: 12 reactions and 14 genes.
The model file names no subsystems; reactions are grouped by the subsystem or pathway that their identifiers have in BiGG, VMH, KEGG or MetaCyc, so a group may be only a fragment of its pathway.

1. Glycerol-3-phosphate dehydrogenase (ubiquinone-8)
   Glycerol 3-phosphate + Ubiquinone-8 → Dihydroxyacetone phosphate + Ubiquinol-8  (cytosol)
   Genes: WP_066264370.1

2. Glycerol-3-phosphate dehydrogenase (menaquinone-8)
   Glycerol 3-phosphate + Menaquinone 8 → Dihydroxyacetone phosphate + Menaquinol 8  (cytosol)
   Genes: WP_066264370.1

3. Glycerol-3-phosphate dehydrogenase (demethylmenaquinone-8), EC 1.1.99.5
   2-Demethylmenaquinone 8 + Glycerol 3-phosphate → 2-Demethylmenaquinol 8 + Dihydroxyacetone phosphate  (cytosol)
   Genes: WP_066264370.1

4. NADH dehydrogenase (menaquinone-8 & 0 protons)
   H+ + Menaquinone 8 + NADH → Menaquinol 8 + NAD+  (cytosol)
   Genes: WP_066266626.1

5. NADPH Quinone Reductase (Ubiquinone-8)
   H+ + NADPH + Ubiquinone-8 → NADP+ + Ubiquinol-8  (cytosol)
   Genes: WP_066263830.1 or WP_066271133.1

6. NADPH Quinone Reductase (Menaquinone-8)
   H+ + Menaquinone 8 + NADPH → Menaquinol 8 + NADP+  (cytosol)
   Genes: WP_066266626.1 or WP_066271133.1

7. NADPH Quinone Reductase (2-Demethylmenaquinone-8)
   2-Demethylmenaquinone 8 + H+ + NADPH → 2-Demethylmenaquinol 8 + NADP+  (cytosol)
   Genes: WP_066271133.1

8. NAD transhydrogenase, EC 1.6.1.3
   NAD+ + NADPH → NADH + NADP+  (cytosol)
   Genes: WP_066270035.1

9. Nitrate reductase (Ubiquinol-8)
   2 H+ [cytosol] + Nitrate [cytosol] + Ubiquinol-8 [cytosol] → H2O [cytosol] + Nitrite [cytosol] + Ubiquinone-8 [cytosol] + 2 H+ [extracellular space]

10. Pyruvate oxidase
   H2O + Pyruvate + Ubiquinone-8 → Acetate + CO2 + Ubiquinol-8  (cytosol)
   Genes: WP_066263789.1

11. QRr
   H+ + NADPH + Ubiquinone → NADP+ + Ubiquinol  (cytosol)
   Genes: WP_066267016.1

12. Thioredoxin reductase (NADPH), EC 1.8.1.9
   H+ + NADPH + Oxidized thioredoxin → NADP+ + Reduced thioredoxin  (cytosol)
   Genes: WP_066263915.1 or WP_066263950.1 or WP_066267567.1 or WP_066269791.1 or WP_066270754.1 or WP_066270773.1 or WP_083953022.1

Genes: WP_066264370.1, WP_066266626.1, WP_066263830.1, WP_066271133.1, WP_066270035.1, WP_066263789.1, WP_066267016.1, WP_066263915.1, WP_066263950.1, WP_066267567.1, WP_066269791.1, WP_066270754.1, WP_066270773.1, WP_083953022.1

Subsystem: Oxidative Phosphorylation